Glycolysis / Gluconeogenesis in Nitrobacter vulgaris Ab1
Subsystem of EMBL GEMs Nitrobacter vulgaris Ab1, a genome-scale metabolic model of Nitrobacter vulgaris Ab1. It holds 21 reactions and 26 genes.
The model file names no subsystems; reactions are grouped by the subsystem or pathway that their identifiers have in BiGG, VMH, KEGG or MetaCyc, so a group may be only a fragment of its pathway.

reaction | equation | compartment | EC | gene rule | PMID
Alcohol dehydrogenase (ethanol, NADP) | Ethanol + NADP+ <=> Acetaldehyde + H+ + NADPH | cytosol | 1.1.1.1, 1.1.1.184, 1.1.1.2 | WP_079447055.1 | -
Enolase | D-Glycerate 2-phosphate <=> H2O + Phosphoenolpyruvate | cytosol | 4.2.1.11 | WP_079446987.1 | -
Pyruvate kinase | ADP + H+ + Phosphoenolpyruvate => ATP + Pyruvate | cytosol | 2.7.1.40 | WP_079446055.1 or WP_079446825.1 | -
Glycine-cleavage complex | NAD+ + Dihydrolipolprotein => H+ + NADH + Lipoylprotein | cytosol | 1.8.1.4 | - | -
PEPCK re | GTP + Oxaloacetate => CO2 + GDP + Phosphoenolpyruvate | cytosol | 4.1.1.32 | WP_079445425.1 | -
Phosphoglycerate mutase | D-Glycerate 2-phosphate <=> 3-Phospho-D-glycerate | cytosol | 5.4.2.12 | WP_079445216.1 or WP_079445766.1 or WP_079446746.1 | -
Phosphoglycerate kinase | 3-Phospho-D-glycerate + ATP <=> 3-Phospho-D-glyceroyl phosphate + ADP | cytosol | 2.7.2.3 | WP_079448121.1 | -
Glyceraldehyde-3-phosphate dehydrogenase | Glyceraldehyde 3-phosphate + NAD+ + Phosphate <=> 3-Phospho-D-glyceroyl phosphate + H+ + NADH | cytosol | 1.2.1.59 | WP_079448014.1 | -
Glyceraldehyde-3-phosphate dehydrogenase (NAD(P)+) (phosphorylating) | 3-Phospho-D-glyceroyl phosphate + H+ + NADPH => Glyceraldehyde 3-phosphate + NADP+ + Phosphate | cytosol | 1.2.1.59 | WP_079448014.1 | -
Fructose-bisphosphate aldolase | D-Fructose 1,6-bisphosphate <=> Dihydroxyacetone phosphate + Glyceraldehyde 3-phosphate | cytosol | 4.1.2.13 | WP_079448255.1 | -
Triose-phosphate isomerase | Dihydroxyacetone phosphate <=> Glyceraldehyde 3-phosphate | cytosol | 5.3.1.1 | WP_079446992.1 or WP_079448121.1 | -
Fructose-bisphosphatase | D-Fructose 1,6-bisphosphate + H2O => D-Fructose 6-phosphate + Phosphate | cytosol | 3.1.3.11 | WP_079445909.1 or WP_079447015.1 or WP_079448258.1 | -
Phosphofructokinase | ATP + D-Fructose 6-phosphate => ADP + D-Fructose 1,6-bisphosphate + H+ | cytosol | 2.7.1.11 | WP_079447463.1 | -
Glucose-6-phosphate phosphatase | D-Glucose 6-phosphate + H2O => D-Glucose + Phosphate | cytosol | 3.1.3.9 | WP_079447645.1 | -
Hexokinase (D-glucose:ATP) | ATP + D-Glucose => ADP + D-Glucose 6-phosphate + H+ | cytosol | 2.7.1.2 | WP_079446507.1 or WP_079448450.1 | -
1,4-alpha-glucan branching enzyme (glycogen -> bglycogen) | Glycogen => Branching glycogen | cytosol | 2.4.1.18 | WP_079446252.1 | -
Glycogen phosphorylase | Branching glycogen + Phosphate => D-Glucose 1-phosphate | cytosol | 2.4.1.1 | WP_079448351.1 or WP_087881126.1 | -
Glucose-1-phosphate adenylyltransferase | ATP + D-Glucose 1-phosphate + H+ => ADPglucose + Diphosphate | cytosol | 2.7.7.27 | WP_079445903.1 | -
Glycogen synthase (ADPGlc) | ADPglucose => ADP + Glycogen + H+ | cytosol | 2.4.1.21 | WP_079446367.1 or WP_079446485.1 | -
Glycogen phosphorylase | Glycogen + Phosphate => D-Glucose 1-phosphate | cytosol | - | WP_079448351.1 or WP_087881126.1 | -
Glycogen debranching enzyme (bglycogen -> glycogen) | Branching glycogen => Glycogen | cytosol | 2.4.1.18 | WP_079446251.1 | -